Pathway: Cysteine and methionine metabolism - Mycolicibacterium anyangense
KEGG pathway many00270
Organism: Mycolicibacterium anyangense (Prokaryotes > Bacteria > Actinomycetota > Mycolicibacterium)
Projected from a reference pathway through KEGG orthologs, so not all of it need apply to this organism.
Class: Metabolism > Amino acid metabolism

Cysteine and methionine are sulfur-containing amino acids. Cysteine is synthesized from serine through different pathways in different organism groups. In bacteria and plants, cysteine is converted from serine (via acetylserine) by transfer of hydrogen sulfide. In animals, methionine-derived homocysteine is used as sulfur source and its condensation product with serine (cystathionine) is converted to cysteine. Cysteine is metabolized to pyruvate in multiple routes. Methionine is an essential amino acid, which animals cannot synthesize. In bacteria and plants, methionine is synthesized from aspartate. S-Adenosylmethionine (SAM), synthesized from methionine and ATP, is a methyl group donor in many important transfer reactions including DNA methylation for regulation of gene expression. SAM may also be used to regenerate methionine in the methionine salvage pathway.

Cysteine biosynthesis, homocysteine + serine => cysteine (module M00338, complete in this genome):
1) L-Serine + L-Homocysteine => L-Cystathionine. L-Serine + L-Homocysteine <=> L-Cystathionine + H2O (R01290, EC 4.2.1.22). Catalysed by cystathionine beta-synthase: MANY_27300.
2) L-Cystathionine <=> L-Cysteine. L-Cystathionine + H2O <=> L-Cysteine + Ammonia + 2-Oxobutanoate (R01001, EC 4.4.1.1). Catalysed by cystathionine gamma-lyase: MANY_04020.

Methionine biosynthesis, aspartate => homoserine => methionine (module M00017, partly present):
1) L-Aspartate => 4-Phospho-L-aspartate. ATP + L-Aspartate <=> ADP + 4-Phospho-L-aspartate (R00480, EC 2.7.2.4). Catalysed by aspartate kinase: ask (MANY_35000).
2) 4-Phospho-L-aspartate => L-Aspartate 4-semialdehyde. L-Aspartate 4-semialdehyde + Orthophosphate + NADP+ <=> 4-Phospho-L-aspartate + NADPH + H+ (R02291, EC 1.2.1.11). Catalysed by aspartate-semialdehyde dehydrogenase: asd (MANY_34990).
3) L-Aspartate 4-semialdehyde <=> L-Homoserine. L-Homoserine + NAD+ <=> L-Aspartate 4-semialdehyde + NADH + H+ (R01773, EC 1.1.1.3). Catalysed by homoserine dehydrogenase: MANY_22980. Alternatively: L-Homoserine + NADP+ <=> L-Aspartate 4-semialdehyde + NADPH + H+ (R01775, EC 1.1.1.3). Catalysed by homoserine dehydrogenase: MANY_22980.
4) L-Homoserine <=> O-Succinyl-L-homoserine. Succinyl-CoA + L-Homoserine <=> CoA + O-Succinyl-L-homoserine (R01777, EC 2.3.1.46). Catalysed by homoserine O-acetyltransferase/O-succinyltransferase: metX (MANY_51410).
5) O-Succinyl-L-homoserine => L-Cystathionine. O-Succinyl-L-homoserine + L-Cysteine <=> L-Cystathionine + Succinate (R03260, EC 2.5.1.48). Catalysed by cystathionine gamma-synthase: MANY_27270.
6) From the product of step 3: L-Homoserine => O-Phospho-L-homoserine. ATP + L-Homoserine <=> ADP + O-Phospho-L-homoserine (R01771, EC 2.7.1.39). Catalysed by homoserine kinase: thrB (MANY_22960).
7) O-Phospho-L-homoserine => L-Cystathionine. Reaction R13363. No gene is listed for this step.
8) L-Cystathionine => L-Homocysteine. Reaction R01286. No gene is listed for this step.
9) L-Homocysteine => L-Methionine. 5-Methyltetrahydrofolate + L-Homocysteine <=> Tetrahydrofolate + L-Methionine (R00946, EC 2.1.1.13). Catalysed by 5-methyltetrahydrofolate--homocysteine methyltransferase: metH (MANY_17420).

Methionine degradation (module M00035, partly present):
1) L-Methionine => S-Adenosyl-L-methionine. Orthophosphate + Diphosphate + S-Adenosyl-L-methionine <=> ATP + L-Methionine + H2O (R00177, EC 2.5.1.6). Catalysed by S-adenosylmethionine synthetase: metK (MANY_10090).
2) S-Adenosyl-L-methionine => S-Adenosyl-L-homocysteine. Reaction R04858. No gene is listed for this step.
3) S-Adenosyl-L-homocysteine => L-Homocysteine. S-Adenosyl-L-homocysteine + H2O <=> Adenosine + L-Homocysteine (R00192, EC 3.13.2.1). Catalysed by adenosylhomocysteinase: ahcY (MANY_52830).
4) L-Serine + L-Homocysteine => L-Cystathionine. Reaction R01290 (MANY_27300), as in step 1 of module M00338.

Further reactions:
5'-Methylthioadenosine => S-Methyl-5-thio-D-ribose 1-phosphate. 5'-Methylthioadenosine + Orthophosphate <=> Adenine + S-Methyl-5-thio-D-ribose 1-phosphate (R01402, EC 2.4.2.28). Catalysed by 5'-methylthioadenosine phosphorylase: mtnP (MANY_47700); purine-nucleoside/S-methyl-5'-thioadenosine phosphorylase / adenosine deaminase: MANY_17840.
O-Acetyl-L-serine + Hydrogen sulfide => L-Cysteine. O-Acetyl-L-serine + Hydrogen sulfide <=> L-Cysteine + Acetate (R00897, EC 2.5.1.47). Catalysed by cysteine synthase: MANY_34480.
Methanethiol => L-Methionine. O-Acetyl-L-homoserine + Methanethiol <=> L-Methionine + Acetate (R00651, EC 2.5.1.49). Catalysed by O-acetylhomoserine (thiol)-lyase: MANY_51420.
L-Homocysteine => L-Methionine. S-Methyl-L-methionine + L-Homocysteine <=> 2 L-Methionine (R11063, EC 2.1.1.10). Catalysed by homocysteine S-methyltransferase: mmuM (MANY_40280).
L-Homoserine => O-Acetyl-L-homoserine. Acetyl-CoA + L-Homoserine <=> CoA + O-Acetyl-L-homoserine (R01776, EC 2.3.1.31). Catalysed by homoserine O-acetyltransferase/O-succinyltransferase: metX.
O-Acetyl-L-homoserine => L-Homocysteine. O-Acetyl-L-homoserine + Hydrogen sulfide <=> L-Homocysteine + Acetate (R01287, EC 2.5.1.49). Catalysed by O-acetylhomoserine (thiol)-lyase: MANY_51420.
O-Acetyl-L-homoserine => L-Homocysteine. O-Acetyl-L-homoserine + Thiosulfate + Thioredoxin + H+ <=> L-Homocysteine + Sulfite + Thioredoxin disulfide + Acetate (R02026). Catalysed by cystathionine gamma-synthase: MANY_27270; O-acetylhomoserine (thiol)-lyase: MANY_51420.
O-Acetyl-L-homoserine => L-Cystathionine. O-Acetyl-L-homoserine + L-Cysteine <=> L-Cystathionine + Acetate (R03217, EC 2.5.1.48). Catalysed by cystathionine gamma-synthase: MANY_27270.
O-Succinyl-L-homoserine => 2-Oxobutanoate. O-Succinyl-L-homoserine + H2O <=> 2-Oxobutanoate + Succinate + Ammonia (R00999, EC 2.5.1.48). Catalysed by cystathionine gamma-synthase: MANY_27270.
2-Oxobutanoate <=> (S)-2-Aminobutanoate. (S)-2-Aminobutanoate + 2-Oxoglutarate <=> 2-Oxobutanoate + L-Glutamate (R10991, EC 2.6.1.42). Catalysed by branched-chain amino acid aminotransferase: ilvE (MANY_18430).
(S)-2-Aminobutanoate => gamma-L-Glutamyl-L-2-aminobutyrate. ATP + L-Glutamate + (S)-2-Aminobutanoate <=> ADP + Orthophosphate + gamma-L-Glutamyl-L-2-aminobutyrate (R10993, EC 6.3.2.2). Catalysed by glutamate---cysteine ligase: egtA (MANY_34920).
O-Succinyl-L-homoserine => L-Homocysteine. O-Succinyl-L-homoserine + Hydrogen sulfide <=> L-Homocysteine + Succinate (R01288, EC 2.5.1.48, 2.5.1.-). Catalysed by cystathionine gamma-synthase: MANY_27270; O-succinylhomoserine sulfhydrylase: metZ (MANY_45890).
L-Cysteine <=> Pyruvate. L-Cysteine + H2O <=> Hydrogen sulfide + Pyruvate + Ammonia (R00782, EC 4.4.1.1). Catalysed by cystathionine gamma-lyase: MANY_04020.
Mercaptopyruvate => 3-Mercaptolactate. 3-Mercaptolactate + NAD+ <=> Mercaptopyruvate + NADH + H+ (R03104, EC 1.1.1.27). Catalysed by L-lactate dehydrogenase: ldh (MANY_42970).
Mercaptopyruvate => Pyruvate. Mercaptopyruvate + Thioredoxin <=> Hydrogen sulfide + Pyruvate + Thioredoxin disulfide (R03105, EC 2.8.1.2). Catalysed by thiosulfate/3-mercaptopyruvate sulfurtransferase: MANY_05650, MANY_12900, MANY_31170, sseA (MANY_52500).
L-Cystine => Thiocysteine. L-Cystine + H2O <=> Pyruvate + Ammonia + Thiocysteine (R02408, EC 4.4.1.1). Catalysed by cystathionine gamma-lyase: MANY_04020.
L-Serine => Dehydroalanine. L-Serine <=> Dehydroalanine + H2O (R00590, EC 4.3.1.17). Catalysed by L-serine dehydratase: sdaA (MANY_38450).
O-Phospho-L-serine <=> 3-Phosphonooxypyruvate. O-Phospho-L-serine + 2-Oxoglutarate <=> 3-Phosphonooxypyruvate + L-Glutamate (R04173, EC 2.6.1.52). Catalysed by phosphoserine aminotransferase: serC (MANY_30250).
3-Phosphonooxypyruvate <=> 3-Phospho-D-glycerate. 3-Phospho-D-glycerate + NAD+ <=> 3-Phosphonooxypyruvate + NADH + H+ (R01513, EC 1.1.1.95). Catalysed by D-3-phosphoglycerate dehydrogenase / 2-oxoglutarate reductase: serA_2 (MANY_03860).
O-Phospho-L-serine => L-Cysteine. O-Phospho-L-serine + Hydrogen sulfide <=> L-Cysteine + Orthophosphate (R07274, EC 2.5.1.47). Catalysed by cysteine synthase: MANY_34480.

Modules complete in this genome:
Cysteine biosynthesis, homocysteine + serine => cysteine (M00338)
